# Lysine biosynthesis - Granulicatella elegans
KEGG pathway geg00300
Organism: Granulicatella elegans (Prokaryotes > Bacteria > Bacilli > Granulicatella)
Genes are placed on KEGG's reference pathway by orthology. The organism may not use every step.
Class: Metabolism > Amino acid metabolism

## Reactions
* N-Acetyl-L-2-amino-6-oxopimelate => N6-Acetyl-LL-2,6-diaminoheptanedioate. N6-Acetyl-LL-2,6-diaminoheptanedioate + 2-Oxoglutarate <=> N-Acetyl-L-2-amino-6-oxopimelate + L-Glutamate (R04467, EC 2.6.1.-). Catalysed by aminotransferase: LK443_04010.
* meso-2,6-Diaminoheptanedioate => UDP-N-acetylmuramoyl-L-alanyl-gamma-D-glutamyl-meso-2,6-diaminopimelate. ATP + UDP-N-acetylmuramoyl-L-alanyl-D-glutamate + meso-2,6-Diaminoheptanedioate <=> ADP + Orthophosphate + UDP-N-acetylmuramoyl-L-alanyl-gamma-D-glutamyl-meso-2,6-diaminopimelate (R02788, EC 6.3.2.13). Catalysed by UDP-N-acetylmuramoyl-L-alanyl-D-glutamate--2,6-diaminopimelate ligase: LK443_06185.
* UDP-N-acetylmuramoyl-L-alanyl-gamma-D-glutamyl-meso-2,6-diaminopimelate => UDP-N-acetylmuramoyl-L-alanyl-D-glutamyl-6-carboxy-L-lysyl-D-alanyl-D-alanine. ATP + UDP-N-acetylmuramoyl-L-alanyl-gamma-D-glutamyl-meso-2,6-diaminopimelate + D-Alanyl-D-alanine <=> ADP + Orthophosphate + UDP-N-acetylmuramoyl-L-alanyl-D-glutamyl-6-carboxy-L-lysyl-D-alanyl-D-alanine (R04617, EC 6.3.2.10). Catalysed by UDP-N-acetylmuramoyl-tripeptide--D-alanyl-D-alanine ligase: LK443_05600.
